Arginine biosynthesis II (acetyl cycle)

Organism: Eragrostis curvula
Source: Plant Reactome R-ECU-1119622; GO: obsolete L-arginine biosynthetic process via ornithine (GO:0042450)

Inferred computationally, by protein orthology, from the curated rice pathway; names of forms and residue numbers follow that pathway's proteins.

Part of: Amino acid biosynthesis

Steps, following the curated links (steps without a link are placed after those that make their inputs):

(1) L-Glu converts to NAcGlu
Equation: L-Glu + Ac-CoA => NAcGlu + CoA-SH
Takes place in: plastid stroma
Catalyst: Homologues of Aminoacid-N-acetyltransferase, L-glutamate N-acetyltransferase activity, acting on acetyl-CoA as donor (EC 2.3.1.1)
Where:
  L-Glu = L-glutamate(1-)
  Ac-CoA = acetyl-CoA(4-)
  NAcGlu = N-acetyl-L-glutamic acid
  CoA-SH = coenzyme A(4-)
  Homologues of Aminoacid-N-acetyltransferase = any of EJB05_53671, EJB05_05962
Next: step 2

(2) Conversion of NAcGlu to N-acetylglutamyl phosphate
Equation: NAcGlu + ATP => N-acetylglutamyl-phosphate + ADP
Takes place in: plastid stroma
Catalyst: Homologues of acetylglutamate kinase, acetylglutamate kinase activity (EC 2.7.2.8)
Where:
  N-acetylglutamyl-phosphate = N-acetyl-L-gamma-glutamyl phosphate
  Homologues of acetylglutamate kinase = any of EJB05_20509, EJB05_20510
Next: step 3

(3) Conversion of N-acetylglutamyl phosphate to N-acetyl-L-glutamate-5-semialdehyde
Equation: N-acetylglutamyl-phosphate + NADPH => N-acetyl-L-glutamate 5-semialdehyde + NADP+ + Pi
Takes place in: plastid stroma
Catalyst: Homologues of N-acetyl-gamma-glutamyl-phosphate reductase, N-acetyl-gamma-glutamyl-phosphate reductase (NADP+) activity (EC 1.2.1.38)
Where:
  N-acetyl-L-glutamate 5-semialdehyde = 2-acetamido-5-oxopentanoic acid
  Homologues of N-acetyl-gamma-glutamyl-phosphate reductase = any of EJB05_56918, EJB05_05661
Next: step 4

(4) Conversion of L-Glu to N-acetyl-L-ornithine
Equation: L-Glu + N-acetyl-L-glutamate 5-semialdehyde => N-acetyl-L-ornithine + 2OG
Takes place in: plastid stroma
Catalyst: Homologues of acetylornithine transaminase, aspartate-semialdehyde dehydrogenase (NADP+) activity (EC 1.2.1.11)
Where:
  N-acetyl-L-ornithine = N(2)-acetyl-L-ornithine
  2OG = 2-oxoglutarate(2-)
  Homologues of acetylornithine transaminase = any of EJB05_34127, EJB05_34120
Next: step 5
Leads on, in another pathway, to: Synthesis of L-Ornithine catalyzed by deacetylase (in Arginine biosynthesis)

(5) Synthesis of L-Ornithine catalyzed by acetyltransferase
Equation: N-acetyl-L-ornithine + L-Glu => L-Orn + NAcGlu
Takes place in: plastid stroma
Catalyst: EJB05_07114, L-glutamate N-acetyltransferase activity, acting on acetyl-L-ornithine as donor (EC 2.3.1.35)
Where:
  L-Orn = L-ornithinium(1+)
Next: step 6
Leads on, in another pathway, to: ornithine carbamoyltransferase (in Proline biosynthesis V (from arginine)); Conversion of L-Ornithine to L-citrulline (in Arginine biosynthesis); ornithine carbamoyltransferase (L-ornithine to L-citrulline) (in Citrulline biosynthesis)

(6) Ornithine carbamoyltransferase
Equation: L-Orn + CAP => L-Cit + Pi
Takes place in: plastid stroma
Where:
  CAP = carbamoyl phosphate
  L-Cit = L-citrulline zwitterion

(7) Conversion of L-citrulline to L-argininosuccinate
Equation: L-Asp + L-Cit + ATP => N-(L-Arginino)succinate + PPi + adenosine 5'-monophosphate
Takes place in: plastid stroma
Catalyst: Homologues of argininosuccinate synthase, argininosuccinate synthase activity (EC 6.3.4.5)
Where:
  L-Asp = L-aspartate(1-)
  N-(L-Arginino)succinate = (N(omega)-L-arginino)succinate(1-)
  Homologues of argininosuccinate synthase = any of EJB05_02937, EJB05_16298, EJB05_02952, EJB05_54820
Follows, from another pathway: Conversion of L-Ornithine to L-citrulline (in Arginine biosynthesis)

Participating genes (13): EJB05_02937, EJB05_02952, EJB05_05661, EJB05_05962, EJB05_07114, EJB05_16298, EJB05_20509, EJB05_20510, EJB05_34120, EJB05_34127, EJB05_53671, EJB05_54820, EJB05_56918